# Cysteine and methionine metabolism - Acinetobacter schindleri
KEGG pathway asj00270
Organism: Acinetobacter schindleri (Prokaryotes > Bacteria > other Gammaproteobacteria > Acinetobacter)
Projected from a reference pathway through KEGG orthologs, so not all of it need apply to this organism.
Only part of this genome's gene assignments is listed here.
Class: Metabolism > Amino acid metabolism

[Cysteine biosynthesis, serine => cysteine (module M00021, complete in this genome)]
1. L-Serine <=> O-Acetyl-L-serine. L-Serine + Acetyl-CoA <=> O-Acetyl-L-serine + CoA (R00586, EC 2.3.1.30). Catalysed by serine O-acetyltransferase: cysE (AsACE_CH01180), AsACE_CH01860.
2. O-Acetyl-L-serine + Hydrogen sulfide => L-Cysteine. O-Acetyl-L-serine + Hydrogen sulfide <=> L-Cysteine + Acetate (R00897, EC 2.5.1.47). Catalysed by cysteine synthase: cysK (AsACE_CH01497).

[Methionine biosynthesis, aspartate => homoserine => methionine (module M00017, partly present)]
1. L-Aspartate => 4-Phospho-L-aspartate. ATP + L-Aspartate <=> ADP + 4-Phospho-L-aspartate (R00480, EC 2.7.2.4). Catalysed by aspartate kinase: lysC (AsACE_CH01812).
2. 4-Phospho-L-aspartate => L-Aspartate 4-semialdehyde. L-Aspartate 4-semialdehyde + Orthophosphate + NADP+ <=> 4-Phospho-L-aspartate + NADPH + H+ (R02291, EC 1.2.1.11). Catalysed by aspartate-semialdehyde dehydrogenase: asd (AsACE_CH00388).
3. L-Aspartate 4-semialdehyde <=> L-Homoserine. L-Homoserine + NAD+ <=> L-Aspartate 4-semialdehyde + NADH + H+ (R01773, EC 1.1.1.3). Catalysed by homoserine dehydrogenase: hom (AsACE_CH02671). Alternatively: L-Homoserine + NADP+ <=> L-Aspartate 4-semialdehyde + NADPH + H+ (R01775, EC 1.1.1.3). Catalysed by homoserine dehydrogenase: hom.
4. L-Homoserine <=> O-Succinyl-L-homoserine. Succinyl-CoA + L-Homoserine <=> CoA + O-Succinyl-L-homoserine (R01777, EC 2.3.1.46). Catalysed by homoserine O-acetyltransferase/O-succinyltransferase: metX (AsACE_CH00428).
5. O-Succinyl-L-homoserine => L-Cystathionine. Reaction R03260.
6. From the product of step 3: L-Homoserine => O-Phospho-L-homoserine. Reaction R01771.
7. O-Phospho-L-homoserine => L-Cystathionine. Reaction R13363.
8. L-Cystathionine => L-Homocysteine. L-Cystathionine + H2O <=> L-Homocysteine + Ammonia + Pyruvate (R01286, EC 4.4.1.13). Catalysed by cysteine-S-conjugate beta-lyase: AsACE_CH02505.
9. L-Homocysteine => L-Methionine. 5-Methyltetrahydrofolate + L-Homocysteine <=> Tetrahydrofolate + L-Methionine (R00946, EC 2.1.1.13). Catalysed by 5-methyltetrahydrofolate--homocysteine methyltransferase: metH (AsACE_CH00782).

[Methionine degradation (module M00035, partly present)]
1. L-Methionine => S-Adenosyl-L-methionine. Orthophosphate + Diphosphate + S-Adenosyl-L-methionine <=> ATP + L-Methionine + H2O (R00177, EC 2.5.1.6). Catalysed by S-adenosylmethionine synthetase: metK (AsACE_CH01145).
2. S-Adenosyl-L-methionine => S-Adenosyl-L-homocysteine. Reaction R04858.
3. S-Adenosyl-L-homocysteine => L-Homocysteine. S-Adenosyl-L-homocysteine + H2O <=> Adenosine + L-Homocysteine (R00192, EC 3.13.2.1). Catalysed by adenosylhomocysteinase: ahcY (AsACE_CH01998).
4. L-Serine + L-Homocysteine => L-Cystathionine. Reaction R01290.

[Further reactions]
5'-Methylthioadenosine => 5-Methylthio-D-ribose. 5'-Methylthioadenosine + H2O <=> Adenine + 5-Methylthio-D-ribose (R01401, EC 3.2.2.9). Catalysed by adenosylhomocysteine nucleosidase: AsACE_CH00034.
4-Methylthio-2-oxobutanoic acid => L-Methionine. 4-Methylthio-2-oxobutanoic acid + L-Glutamate <=> L-Methionine + 2-Oxoglutarate (R07396, EC 2.6.1.57). Catalysed by aromatic-amino-acid transaminase: tyrB (AsACE_CH00723).
S-Adenosyl-L-homocysteine => S-Ribosyl-L-homocysteine. S-Adenosyl-L-homocysteine + H2O <=> S-Ribosyl-L-homocysteine + Adenine (R00194, EC 3.2.2.9). Catalysed by adenosylhomocysteine nucleosidase: AsACE_CH00034.
5'-Methylthioadenosine => 5'-S-Methyl-5'-thioinosine. 5'-Methylthioadenosine + H2O <=> 5'-S-Methyl-5'-thioinosine + Ammonia (R09660, EC 3.5.4.31). Catalysed by 5-methylthioadenosine/S-adenosylhomocysteine deaminase: mtaD (AsACE_CH01376).
S-Inosyl-L-homocysteine => S-Adenosyl-L-homocysteine. S-Adenosyl-L-homocysteine + H2O <=> S-Inosyl-L-homocysteine + Ammonia (R00193, EC 3.5.4.28). Catalysed by 5-methylthioadenosine/S-adenosylhomocysteine deaminase: mtaD.
L-Homoserine => O-Acetyl-L-homoserine. Acetyl-CoA + L-Homoserine <=> CoA + O-Acetyl-L-homoserine (R01776, EC 2.3.1.31). Catalysed by homoserine O-acetyltransferase/O-succinyltransferase: metX.
2-Oxobutanoate <=> (S)-2-Aminobutanoate. (S)-2-Aminobutanoate + 2-Oxoglutarate <=> 2-Oxobutanoate + L-Glutamate (R10991, EC 2.6.1.42). Catalysed by branched-chain amino acid aminotransferase: ilvE (AsACE_CH00537).
(S)-2-Aminobutanoate => gamma-L-Glutamyl-L-2-aminobutyrate. ATP + L-Glutamate + (S)-2-Aminobutanoate <=> ADP + Orthophosphate + gamma-L-Glutamyl-L-2-aminobutyrate (R10993, EC 6.3.2.2). Catalysed by glutamate---cysteine ligase: gshA (AsACE_CH00084).
O-Succinyl-L-homoserine => L-Homocysteine. O-Succinyl-L-homoserine + Hydrogen sulfide <=> L-Homocysteine + Succinate (R01288, EC 2.5.1.-). Catalysed by O-succinylhomoserine sulfhydrylase: metZ (AsACE_CH01584).
L-Cysteine <=> Pyruvate. L-Cysteine + H2O <=> Hydrogen sulfide + Pyruvate + Ammonia (R00782, EC 4.4.1.13). Catalysed by cysteine-S-conjugate beta-lyase: AsACE_CH02505.
3-Sulfino-L-alanine => 3-Sulfinylpyruvate. 3-Sulfino-L-alanine + 2-Oxoglutarate <=> 3-Sulfinylpyruvate + L-Glutamate (R02619, EC 2.6.1.1). Catalysed by aspartate aminotransferase: aatA (AsACE_CH01889).
L-Cysteine <=> Mercaptopyruvate. L-Cysteine + 2-Oxoglutarate <=> Mercaptopyruvate + Glutamate (R00896, EC 2.6.1.1). Catalysed by aspartate aminotransferase: aatA.
L-Cysteate <=> 3-Sulfopyruvate. L-Cysteate + 2-Oxoglutarate <=> 3-Sulfopyruvate + L-Glutamate (R02433, EC 2.6.1.1). Catalysed by aspartate aminotransferase: aatA.
L-Cystine => Thiocysteine. L-Cystine + H2O <=> Pyruvate + Ammonia + Thiocysteine (R02408, EC 4.4.1.13). Catalysed by cysteine-S-conjugate beta-lyase: AsACE_CH02505.
O-Phospho-L-serine <=> 3-Phosphonooxypyruvate. O-Phospho-L-serine + 2-Oxoglutarate <=> 3-Phosphonooxypyruvate + L-Glutamate (R04173, EC 2.6.1.52). Catalysed by phosphoserine aminotransferase: serC (AsACE_CH01971).
3-Phosphonooxypyruvate <=> 3-Phospho-D-glycerate. 3-Phospho-D-glycerate + NAD+ <=> 3-Phosphonooxypyruvate + NADH + H+ (R01513, EC 1.1.1.95). Catalysed by D-3-phosphoglycerate dehydrogenase / 2-oxoglutarate reductase: serA (AsACE_CH02558).
O-Phospho-L-serine => L-Cysteine. O-Phospho-L-serine + Hydrogen sulfide <=> L-Cysteine + Orthophosphate (R07274, EC 2.5.1.47). Catalysed by cysteine synthase: cysK.
O-Acetyl-L-serine => S-Sulfo-L-cysteine. O-Acetyl-L-serine + Thiosulfate <=> S-Sulfo-L-cysteine + Acetate (R03132, EC 2.5.1.144). Catalysed by S-sulfo-L-cysteine synthase (O-acetyl-L-serine-dependent): cysM (AsACE_CH02330).
(2R)-3-Sulfolactate <=> 3-Sulfopyruvate. (2R)-3-Sulfolactate + NAD+ <=> 3-Sulfopyruvate + NADH + H+ (R07136, EC 1.1.1.37). Catalysed by malate dehydrogenase: mdh (AsACE_CH02435).

[Modules complete in this genome]
Cysteine biosynthesis, serine => cysteine (M00021)
